Valine, leucine and isoleucine degradation - Macrococcus armenti
KEGG pathway mary00280
Organism: Macrococcus armenti (Prokaryotes > Bacteria > Bacilli > Macrococcus)
Genes are placed on KEGG's reference pathway by orthology. The organism may not use every step.
Class: Metabolism > Amino acid metabolism

Reactions:
  L-Leucine <=> 4-Methyl-2-oxopentanoate. L-Leucine + 2-Oxoglutarate <=> 4-Methyl-2-oxopentanoate + L-Glutamate (R01090, EC 2.6.1.42). Catalysed by branched-chain amino acid aminotransferase: LAU42_11065.
  Enzyme N6-(dihydrolipoyl)lysine => Enzyme N6-(lipoyl)lysine. Enzyme N6-(dihydrolipoyl)lysine + NAD+ <=> Enzyme N6-(lipoyl)lysine + NADH + H+ (R07618, EC 1.8.1.4). Catalysed by dihydrolipoyl dehydrogenase: lpdA (LAU42_04155).
  L-Leucine <=> 4-Methyl-2-oxopentanoate. L-Leucine + H2O + NAD+ <=> 4-Methyl-2-oxopentanoate + Ammonia + NADH + H+ (R01088, EC 1.4.1.9). Catalysed by leucine dehydrogenase: LAU42_06200.
  (S)-Methylmalonate semialdehyde => Methylmalonate. (S)-Methylmalonate semialdehyde + NAD+ + H2O <=> Methylmalonate + NADH + H+ (R03869, EC 1.2.1.3). Catalysed by aldehyde dehydrogenase (NAD+): LAU42_02400.
  L-Valine <=> 3-Methyl-2-oxobutanoic acid. L-Valine + 2-Oxoglutarate <=> 3-Methyl-2-oxobutanoic acid + L-Glutamate (R01214, EC 2.6.1.42). Catalysed by branched-chain amino acid aminotransferase: LAU42_11065.
  L-Valine <=> 3-Methyl-2-oxobutanoic acid. L-Valine + H2O + NAD+ <=> 3-Methyl-2-oxobutanoic acid + Ammonia + NADH + H+ (R01434, EC 1.4.1.9). Catalysed by leucine dehydrogenase: LAU42_06200.
  L-Isoleucine <=> (S)-3-Methyl-2-oxopentanoic acid. L-Isoleucine + 2-Oxoglutarate <=> (S)-3-Methyl-2-oxopentanoic acid + L-Glutamate (R02199, EC 2.6.1.42). Catalysed by branched-chain amino acid aminotransferase: LAU42_11065.

Compounds on the reference map, across all species:
Acetyl-CoA; Thiamin diphosphate; Succinyl-CoA; Propanoyl-CoA; L-Leucine; 3-Methyl-2-oxobutanoic acid; Acetoacetate; L-Valine; 4-Methyl-2-oxopentanoate; Acetoacetyl-CoA; 2-Methyl-3-oxopropanoate; (S)-3-Hydroxy-3-methylglutaryl-CoA; L-Isoleucine; 2-Methylpropanoyl-CoA; (S)-3-Methyl-2-oxopentanoic acid; (S)-Methylmalonyl-CoA; (R)-3-Amino-2-methylpropanoate; (R)-Methylmalonyl-CoA; Methylmalonate; 3-Methylbutanoyl-CoA; 3-Methylcrotonyl-CoA; 3-Methylglutaconyl-CoA; L-3-Aminoisobutanoate; 2-Methylacetoacetyl-CoA; 2-Methylbut-2-enoyl-CoA; 2-Methylprop-2-enoyl-CoA; (2S,3S)-3-Hydroxy-2-methylbutanoyl-CoA; Branched chain fatty acid; 3-Hydroxyisovaleryl-CoA; (S)-3-Hydroxyisobutyryl-CoA; (S)-3-Hydroxyisobutyrate; (S)-Methylmalonate semialdehyde; Enzyme N6-(lipoyl)lysine; Enzyme N6-(dihydrolipoyl)lysine; 3-Methyl-1-hydroxybutyl-ThPP; [Dihydrolipoyllysine-residue (2-methylpropanoyl)transferase] S-(3-methylbutanoyl)dihydrolipoyllysine; 2-Methyl-1-hydroxypropyl-ThPP; [Dihydrolipoyllysine-residue (2-methylpropanoyl)transferase] S-(2-methylpropanoyl)dihydrolipoyllysine; 2-Methyl-1-hydroxybutyl-ThPP; [Dihydrolipoyllysine-residue (2-methylpropanoyl)transferase] S-(2-methylbutanoyl)dihydrolipoyllysine; (S)-2-Methylbutanoyl-CoA; 3-Hydroxyisovalerate

Related pathways:
  Citrate cycle (TCA cycle); Pyrimidine metabolism; Valine, leucine and isoleucine biosynthesis; Propanoate metabolism; Terpenoid backbone biosynthesis
